# Phytohormone action > ethylene > biosynthesis

Organism: Brassica napus
Source: MapMan bin assignment (PLAZA 5.0)

Phytohormone action > ethylene > biosynthesis > 1-aminocyclopropane-1-carboxylate (ACC) synthase (28):
- A01p01280
- A01p17480
- C07p45490
- C03p59860
- A03p27940
- A09p27860
- A09p53590
- C02p64330
- C09p35280
- C07p54740
- C08p36380
- C08p24720
- A03p47490
- C03p79140
- C03p33730
- A06p32670
- A02p44080
- A08p22800
- A09p09180
- C04p52160
- C09p10710
- A06p18000
- C01p01440
- C01p22010
- C05p00530
- A04p17410
- A10p00500
- A03p56540

Phytohormone action > ethylene > biosynthesis > 1-aminocyclopropane-1-carboxylate (ACC) oxidase (20):
- A02p21220
- A03p67910
- A06p09470
- A07p01100
- A07p01130
- A07p28040
- A07p42870
- A09p16300
- A09p59220
- A09p64160
- A10p03510
- C02p34490
- C04p28520
- C05p03200
- C05p11180
- C06p31310
- C07p02280
- C08p42510
- C08p47770
- C09p19810

Phytohormone action > ethylene > biosynthesis > regulatory substrate adaptor of CUL3-BTB E3 ubiquitin ligase (ETO) (12):
- A03p48500
- A09p44940
- A10p15720
- C03p25010
- C03p37680
- A03p21120
- C09p50530
- A05p07770
- C07p46590
- A03p30900
- C08p27000
- C04p09420

Identifier: 11.5.1
Parent bin: Phytohormone action > ethylene
Child terms with annotated genes: Phytohormone action > ethylene > biosynthesis > 1-aminocyclopropane-1-carboxylate (ACC) synthase (28); Phytohormone action > ethylene > biosynthesis > 1-aminocyclopropane-1-carboxylate (ACC) oxidase (20); Phytohormone action > ethylene > biosynthesis > regulatory substrate adaptor of CUL3-BTB E3 ubiquitin ligase (ETO) (12)
